Leukotriene B4 biosynthesis in Pheucticus melanocephalus

Class: Lipid metabolism. Proteins placed by automatic annotation (unreviewed entries).

Member: leukotriene-A4 hydrolase (EC 3.3.2.6). Genes: Lta4h (PHEMEL_R09137, A0A7K7D147)
  leukotriene A4 + H2O = leukotriene B4 [RHEA:22324]
